Biotin biosynthesis in Neisseria canis

Class: Cofactor biosynthesis. Proteins placed by automatic annotation (unreviewed entries).

Sub-pathway: 7,8-diaminononanoate from 8-amino-7-oxononanoate (SAM route)
Step 1 of 1: adenosylmethionine--8-amino-7-oxononanoate transaminase (EC 2.6.1.62). Genes: bioA (NCTC10296_01133, A0A1X3CZQ2)
  (8S)-8-amino-7-oxononanoate + S-adenosyl-L-methionine = S-adenosyl-4-methylsulfanyl-2-oxobutanoate + (7R,8S)-7,8-diammoniononanoate [RHEA:16861]

Sub-pathway: biotin from 7,8-diaminononanoate
Step 1 of 2: dethiobiotin synthase (EC 6.3.3.3). Genes: bioD (NCTC10296_00081, A0A448D529)
  (7R,8S)-7,8-diammoniononanoate + CO2 + ATP = (4R,5S)-dethiobiotin + ADP + phosphate + 3 H(+) [RHEA:15805]
  (7R,8S)-8-amino-7-(carboxyamino)nonanoate + ATP = (4R,5S)-dethiobiotin + ADP + phosphate + H(+) [RHEA:63684]
Step 2 of 2: biotin synthase (EC 2.8.1.6). Genes: bioB (NCTC10296_02319, A0A448DB66)
  (4R,5S)-dethiobiotin + (sulfur carrier)-SH + 2 reduced [2Fe-2S]-[ferredoxin] + 2 S-adenosyl-L-methionine = (sulfur carrier)-H + biotin + 2 5'-deoxyadenosine + 2 L-methionine + 2 oxidized [2Fe-2S]-[ferredoxin] [RHEA:22060]

Not placed at a step:
Member: malonyl-[acyl-carrier protein] O-methyltransferase (EC 2.1.1.197). Genes: bioC (NCTC10296_00080, A0A1X3CX19)
  malonyl-[ACP] + S-adenosyl-L-methionine = malonyl-[ACP] methyl ester + S-adenosyl-L-homocysteine [RHEA:17105]
